One subsystem of AGORA2 Escherichia coli ERR2221112, a genome-scale metabolic model of Escherichia coli ERR2221112, version 2.01: 18 reactions and 7 genes.

- ATP + Cobinamide + H+ ⇌ Adenosyl cobinamide + triphosphate(5-) in the cytosol. Cobinamide adenyltransferase (EC 2.5.1.17), encoded by ERR2221112.contigs.RAST.CDS.2022. MetaNetX MNXR81868.
- Adenosyl cobinamide + ATP → Adenosyl cobinamide phosphate + ADP + H+ in the cytosol. Adenosyl cobinamide kinase (EC 2.7.1.156), encoded by ERR2221112.contigs.RAST.CDS.602. MetaNetX MNXR81559.
- Adenosyl cobinamide phosphate + GTP + H+ → Adenosine-GDP-cobinamide + Diphosphate in the cytosol. Adenosyl cobinamide phosphate guanyltransferase (EC 2.7.1.156), encoded by ERR2221112.contigs.RAST.CDS.602. MetaNetX MNXR356.
- Adenosine-GDP-cobinamide + N1-(alpha-D-ribosyl)-5,6-dimethylbenzimidazole → Adenosylcobalamin + GMP + H+ in the cytosol. Adenosylcobalamin 5-phosphate synthase (EC 3.1.3.73), encoded by ERR2221112.contigs.RAST.CDS.603. MetaNetX MNXR81563.
- ATP + Cob(I)alamin + H+ ⇌ Adenosylcobalamin + triphosphate(5-) in the cytosol. cob(I)alamin adenosyltransferase (EC 2.5.1.17), no gene assigned. MetaNetX MNXR81874.
- Adenosyl cobinamide + GTP → Adenosyl cobinamide phosphate + GDP + H+ in the cytosol. Adenosyl cobinamide kinase (GTP) (EC 2.7.1.156), encoded by ERR2221112.contigs.RAST.CDS.602. MetaNetX MNXR85460.
- S-Adenosyl-L-methionine + cobalt-precorrin 4 → S-Adenosyl-L-homocysteine + cobalt-precorrin 5 + H+ in the cytosol. precorrin-4 C11-methyltransferase (EC 2.1.1.133), no gene assigned. MetaNetX MNXR68568.
- S-Adenosyl-L-methionine + Precorrin 1 ⇌ S-Adenosyl-L-homocysteine + dihydrosirohydrochlorin in the cytosol. S adenosyl L methionine precorrin 1 C methyltransferase, encoded by ERR2221112.contigs.RAST.CDS.2546. MetaNetX MNXR6043.
- S-Adenosyl-L-methionine + Uroporphyrinogen III ⇌ S-Adenosyl-L-homocysteine + H+ + Precorrin 1 in the cytosol. S adenosyl L methionine uroporphyrinogen III C methyltransferase, encoded by ERR2221112.contigs.RAST.CDS.2546. MetaNetX MNXR5475.
- dihydrosirohydrochlorin + NAD+ → H+ + NADH + sirohydrochlorin in the cytosol. sirohydrochlorin dehydrogenase (NAD) (EC 1.3.1.76, 2.1.1.107), no gene assigned. MetaNetX MNXR69898.
- Fe2+ + sirohydrochlorin → 3 H+ + Siroheme in the cytosol. sirohydrochlorin ferrochelatase (EC 2.1.1.107, 1.3.1.76, 4.99.1.4), encoded by ERR2221112.contigs.RAST.CDS.2546. MetaNetX MNXR69900.
- S-Adenosyl-L-methionine + cobalt-precorrin 5 + H2O → Acetaldehyde + S-Adenosyl-L-homocysteine + cobalt-precorrin 6 + H+ in the cytosol. precorrin-5 C1-methyltransferase (EC 2.1.1.-), no gene assigned. MetaNetX MNXR68569.
- 2 S-Adenosyl-L-methionine + Coproporphyrinogen III → 2 CO2 + 2 5-Deoxyadenosine + 2 L-methionine + Protoporphyrinogen IX in the cytosol. Oxygen Independent coproporphyrinogen-III oxidase (EC 1.3.99.22), encoded by ERR2221112.contigs.RAST.CDS.2210. MetaNetX MNXR1273.
- 3 Fumarate + Protoporphyrinogen IX → Protoporphyrin + 3 Succinate in the cytosol. protoporphyrinogen oxidase (anaerobic) (EC 1.3.3.4), encoded by ERR2221112.contigs.RAST.CDS.500. MetaNetX MNXR69778.
- 2 Cob(II)yrinate a,c diamide + NADH → 2 Cob(I)yrinate a,c diamide + H+ + NAD+ in the cytosol. cob(II)yrinic acid a,c-diamide reductase (EC 1.16.8.1), no gene assigned. MetaNetX MNXR71302.
- ATP + Cob(I)yrinate a,c diamide + H+ → Adenosyl cobyrinate diamide + triphosphate(5-) in the cytosol. cob(I)yrinic acid a,c-diamide adenosyltransferase (EC 2.5.1.17), encoded by ERR2221112.contigs.RAST.CDS.2022. MetaNetX MNXR82082.
- ATP + L-threonine → ADP + H+ + L-Threonine O-3-phosphate in the cytosol. L threonine kinase (EC 2.7.1.177), no gene assigned. MetaNetX MNXR27465.
- N1-(5-Phospho-alpha-D-ribosyl)-5,6-dimethylbenzimidazole + H2O → phosphate + N1-(alpha-D-ribosyl)-5,6-dimethylbenzimidazole in the cytosol. alpha-ribazole 5-phosphate phosphatase (EC 3.1.3.-), encoded by ERR2221112.contigs.RAST.CDS.2887. MetaNetX MNXR4671.

Genes: ERR2221112.contigs.RAST.CDS.602, ERR2221112.contigs.RAST.CDS.603, ERR2221112.contigs.RAST.CDS.2022, ERR2221112.contigs.RAST.CDS.2210, ERR2221112.contigs.RAST.CDS.2546, ERR2221112.contigs.RAST.CDS.500, ERR2221112.contigs.RAST.CDS.2887

Subsystem: Vitamin B12 metabolism